MapMan bin: Amino acid metabolism > biosynthesis > shikimate family > phenylalanine and tyrosine > arogenate dehydratase (ADT)
Species: Tripterygium wilfordii
Database: MapMan bin assignment (PLAZA 5.0)
Identifier: 4.1.5.2.4
Parent bin: Amino acid metabolism > biosynthesis > shikimate family > phenylalanine and tyrosine

Genes assigned to this bin (6):
- TWI18G1433
- TWI31G0755
- TWI38G0912
- TWI75G1097
- TWI75G1619
- TWI79G1336
